Organism: Erigeron canadensis
Source: MapMan bin assignment (PLAZA 5.0)

Genes assigned to this bin (1):
- ECA246G3323

MapMan bin: RNA biosynthesis > DNA-dependent RNA polymerase (Pol) complexes > Pol I-V shared regulatory components > subunit 9
Identifier: 15.1.6.7
Parent bin: RNA biosynthesis > DNA-dependent RNA polymerase (Pol) complexes > Pol I-V shared regulatory components
